Organism: Oxobacter pfennigii. Proteins placed by automatic annotation (unreviewed entries).

Sub-pathway: isocitrate from oxaloacetate
Step 1 of 2: citrate synthase (unknown stereospecificity) (EC 2.3.3.16); citrate (Si)-synthase (EC 2.3.3.1). Genes: prpC1 (OXPF_40790, A0A0P8W4A5)
  oxaloacetate + acetyl-CoA + H2O = citrate + CoA + H(+) [RHEA:16845]

Not placed at a step:
Other members. Genes: dmdA_2 (OXPF_23680, A0A0N8NT94)

Pathway: tricarboxylic acid cycle (carbohydrate metabolism) in Oxobacter pfennigii.
